Organism: Brassica rapa
Source: MapMan bin assignment (PLAZA 5.0)

Genes assigned to this bin (1):
- BraA05t19456Z

MapMan bin: Protein modification > glycosylation > N-linked glycosylation > dolichol-phosphate-linked oligosaccharide precursor assembly > alpha-1,3-glucosyltransferase (ALG8)
Identifier: 18.1.1.4.10
Parent bin: Protein modification > glycosylation > N-linked glycosylation > dolichol-phosphate-linked oligosaccharide precursor assembly
